Propanoate metabolism - Gracilibacillus salitolerans
KEGG pathway grc00640
Organism: Gracilibacillus salitolerans (Prokaryotes > Bacteria > Bacilli > Gracilibacillus)
Projected from a reference pathway through KEGG orthologs, so not all of it need apply to this organism.
Class: Metabolism > Carbohydrate metabolism

[Reactions]
* 3-Oxopropanoate => Acetyl-CoA. 3-Oxopropanoate + CoA + NAD+ <=> Acetyl-CoA + CO2 + NADH + H+ (R00705, EC 1.2.1.18, 1.2.1.27). Catalysed by malonate-semialdehyde dehydrogenase (acetylating) / methylmalonate-semialdehyde dehydrogenase: mmsA (GI584_19900), mmsA (GI584_06065), mmsA (GI584_18320).
* 3-Oxopropanoate => Acetyl-CoA. 3-Oxopropanoate + CoA + NADP+ <=> Acetyl-CoA + CO2 + NADPH + H+ (R00706, EC 1.2.1.18). Catalysed by malonate-semialdehyde dehydrogenase (acetylating) / methylmalonate-semialdehyde dehydrogenase: mmsA.
* (S)-Methylmalonyl-CoA <=> (R)-Methylmalonyl-CoA. (R)-Methylmalonyl-CoA <=> (S)-Methylmalonyl-CoA (R02765, EC 5.1.99.1). Catalysed by methylmalonyl-CoA/ethylmalonyl-CoA epimerase: GI584_02085.
* Propanoyl-CoA <=> Propionyladenylate. Propionyladenylate + CoA <=> AMP + Propanoyl-CoA (R00926, EC 6.2.1.1). Catalysed by acetyl-CoA synthetase: acsA (GI584_00260), acsA (GI584_08930).
* Propionyladenylate <=> Propanoate. ATP + Propanoate <=> Diphosphate + Propionyladenylate (R01354, EC 6.2.1.1). Catalysed by acetyl-CoA synthetase: acsA.
* Propanoyl phosphate <=> Propanoyl-CoA. Propanoyl-CoA + Orthophosphate <=> Propanoyl phosphate + CoA (R00921, EC 2.3.1.8). Catalysed by phosphate acetyltransferase: pta (GI584_21145); putative phosphotransacetylase: pduL (GI584_15675).
* 2-Oxobutanoate <=> Propanoyl-CoA. 2-Oxobutanoate + CoA <=> Propanoyl-CoA + Formate (R06987, EC 2.3.1.54). Catalysed by formate C-acetyltransferase: pflB (GI584_02895).
* Thiamin diphosphate + 2-Oxobutanoate => 2-(alpha-Hydroxypropyl)thiamine diphosphate. 2-Oxobutanoate + Thiamin diphosphate <=> 2-(alpha-Hydroxypropyl)thiamine diphosphate + CO2 (R10996, EC 1.2.4.4). Catalysed by 2-oxoisovalerate dehydrogenase E1 component subunit alpha: GI584_12855; 2-oxoisovalerate dehydrogenase E1 component subunit beta: GI584_12850.
* 2-(alpha-Hydroxypropyl)thiamine diphosphate + Enzyme N6-(lipoyl)lysine <=> Enzyme N6-(S-propyldihydrolipoyl)lysine + Thiamin diphosphate (R10997, EC 1.2.4.4). Catalysed by 2-oxoisovalerate dehydrogenase E1 component subunit alpha: GI584_12855; 2-oxoisovalerate dehydrogenase E1 component subunit beta: GI584_12850.
* Enzyme N6-(S-propyldihydrolipoyl)lysine => Enzyme N6-(dihydrolipoyl)lysine + Propanoyl-CoA. Propanoyl-CoA + Enzyme N6-(dihydrolipoyl)lysine <=> CoA + Enzyme N6-(S-propyldihydrolipoyl)lysine (R10998, EC 2.3.1.168). Catalysed by 2-oxoisovalerate dehydrogenase E2 component (dihydrolipoyl transacylase): GI584_12845.
* Enzyme N6-(dihydrolipoyl)lysine => Enzyme N6-(lipoyl)lysine. Enzyme N6-(dihydrolipoyl)lysine + NAD+ <=> Enzyme N6-(lipoyl)lysine + NADH + H+ (R07618, EC 1.8.1.4). Catalysed by dihydrolipoyl dehydrogenase: lpdA (GI584_12860), lpdA (GI584_10235).
* Propanoate <=> Propanoyl phosphate. ATP + Propanoate <=> ADP + Propanoyl phosphate (R01353, EC 2.7.2.1). Catalysed by acetate kinase: GI584_15230.
* Propenoyl-CoA => Propanoyl-CoA. Propanoyl-CoA + NADP+ <=> Propenoyl-CoA + NADPH + H+ (R00919, EC 1.3.1.-). Catalysed by acrylyl-CoA reductase (NADPH): GI584_06000.
* Acetyl-CoA => Malonyl-CoA. ATP + Acetyl-CoA + HCO3- <=> ADP + Orthophosphate + Malonyl-CoA (R00742, EC 6.4.1.2). Catalysed by acetyl-CoA carboxylase, biotin carboxylase subunit: accC (GI584_12965); acetyl-CoA carboxylase carboxyl transferase subunit alpha: accA (GI584_15130); acetyl-CoA carboxylase carboxyl transferase subunit beta: GI584_15135; acetyl-CoA carboxylase biotin carboxyl carrier protein: accB (GI584_12970).
* (S)-Methylmalonate semialdehyde => Propanoyl-CoA. (S)-Methylmalonate semialdehyde + CoA + NAD+ <=> Propanoyl-CoA + CO2 + NADH + H+ (R00935, EC 1.2.1.27). Catalysed by malonate-semialdehyde dehydrogenase (acetylating) / methylmalonate-semialdehyde dehydrogenase: mmsA.
* Succinate <=> Succinyl-CoA. ATP + Succinate + CoA <=> ADP + Orthophosphate + Succinyl-CoA (R00405, EC 6.2.1.5). Catalysed by succinyl-CoA synthetase alpha subunit: sucD (GI584_10995); succinyl-CoA synthetase beta subunit: sucC (GI584_10990).
* 2-Hydroxybutanoic acid <=> 2-Oxobutanoate. 2-Hydroxybutanoic acid + NAD+ <=> 2-Oxobutanoate + NADH + H+ (R01000, EC 1.1.1.27). Catalysed by L-lactate dehydrogenase: GI584_08940.
* Glycerone phosphate => Methylglyoxal. Glycerone phosphate <=> Methylglyoxal + Orthophosphate (R01016, EC 4.2.3.3). Catalysed by methylglyoxal synthase: mgsA (GI584_12350).
* (S)-Lactaldehyde <=> Methylglyoxal. (S)-Lactaldehyde + NADP+ <=> Methylglyoxal + NADPH + H+ (R02260, EC 1.1.1.283). Catalysed by methylglyoxal/glyoxal reductase: GI584_21820, GI584_17755.
